A KEGG organism pathway
Organism: Xiphias gladius (swordfish) (Eukaryotes > Animals > Fishes > other Teleostei)
The steps and any description are KEGG's general ones. This genome's genes are matched to them by orthology.

Genes
* cdc34a (120790375): ubiquitin-conjugating enzyme E2 R [K02207; EC 2.3.2.23]
* cdc34b (120798637): ubiquitin-conjugating enzyme E2 R [K02207; EC 2.3.2.23]
* ube2r2 (120807362): ubiquitin-conjugating enzyme E2 R [K02207; EC 2.3.2.23]
* uba52 (120790562): ubiquitin-60S ribosomal protein L40 [K02927]
* 120798943: ubiquitin-large subunit ribosomal protein L40e [K02927]
* rps27a (120796969): ubiquitin-40S ribosomal protein S27a [K02977]
* skp1 (120803142): S-phase kinase-associated protein 1 [K03094]
* traf6 (120788717): TNF receptor-associated factor 6 [K03175; EC 2.3.2.27]
* uba7 (120783441): ubiquitin-like modifier-activating enzyme 1 [K03178; EC 6.2.1.45]
* uba1 (120803488): ubiquitin-like modifier-activating enzyme 1 [K03178; EC 6.2.1.45]
* 120789562: cullin 1 [K03347]
* anapc1 (120796518): anaphase-promoting complex subunit 1 [K03348]
* anapc2 (120788305): anaphase-promoting complex subunit 2 [K03349]
* cdc27 (120788115): anaphase-promoting complex subunit 3 [K03350]
* anapc4 (120790315): anaphase-promoting complex subunit 4 [K03351]
* anapc5 (120805740): anaphase-promoting complex subunit 5 [K03352]
* cdc16 (120801989): anaphase-promoting complex subunit 6 [K03353]
* anapc7 (120805708): anaphase-promoting complex subunit 7 [K03354]
* cdc23 (120802903): anaphase-promoting complex subunit 8 [K03355]
* anapc10 (120797359): anaphase-promoting complex subunit 10 [K03357]
* anapc11 (120799756): anaphase-promoting complex subunit 11 [K03358]
* cdc26 (120806049): anaphase-promoting complex subunit 12 [K03359]
* fbxw11a (120785405): F-box and WD-40 domain protein 1/11 [K03362]
* cdc20 (120799244): cell division cycle 20, cofactor of APC complex [K03363]
* 120804917: cell division cycle 20.3, cofactor of APC complex-like [K03363]
* 120791371: fizzy-related protein homolog isoform X1 [K03364]
* 120798625: fizzy-related protein homolog [K03364]
* rbx1 (120783375): E3 ubiquitin-protein ligase RBX1 [K03868; EC 2.3.2.32]
* cul3b (120792313): cullin-3b [K03869]
* 120799398: cullin-3-like [K03869]
* cul2 (120790136): cullin 2 [K03870]
* vhl (120807547): von Hippel-Lindau disease tumor supressor [K03871]
* eloca (120789572): elongin C paralog a [K03872]
* elob (120787150): elongin-B isoform X1 [K03873]
* 120794286: elongin-B-like isoform X1 [K03873]
* skp2 (120806862): F-box and leucine-rich repeat protein 1 (S-phase kinase-associated protein 2) [K03875]
* siah1 (120793314): E3 ubiquitin-protein ligase SIAH1 [K04506; EC 2.3.2.27]
* 120804876: ubiquitin-conjugating enzyme E2 L3 isoform X1 [K04552; EC 2.3.2.23]
* ube2j2 (120807339): ubiquitin-conjugating enzyme E2 J2 [K04554; EC 2.3.2.23]
* ube2g2 (120801515): ubiquitin-conjugating enzyme E2 G2 [K04555; EC 2.3.2.23]
* prkn (120796450): parkin [K04556; EC 2.3.2.31]
* ube2ka (120785835): ubiquitin-conjugating enzyme (huntingtin interacting protein 2) [K04649; EC 2.3.2.23]
* ube2kb (120800562): ubiquitin-conjugating enzyme (huntingtin interacting protein 2) [K04649; EC 2.3.2.23]
* smurf2 (120785264): E3 ubiquitin ligase SMURF1/2 [K04678; EC 2.3.2.26]
* smurf1 (120787809): E3 ubiquitin ligase SMURF1/2 [K04678; EC 2.3.2.26]
* 120800152: E3 ubiquitin ligase SMURF1/2 [K04678; EC 2.3.2.26]
* 120799730: suppressor of cytokine signaling 1 [K04694]
* socs1a (120805785): suppressor of cytokine signaling 1a [K04694]
* socs3a (120788348): suppressor of cytokine signaling 3a [K04696]
* socs3b (120794103): suppressor of cytokine signaling 3b [K04696]
* pias1b (120793541): E3 SUMO-protein ligase PIAS1 [K04706; EC 2.3.2.-]
* 120800904: E3 SUMO-protein ligase PIAS1 [K04706; EC 2.3.2.-]
* cbl (120791753): E3 ubiquitin-protein ligase CBL [K04707; EC 2.3.2.27]
* 120802301: E3 ubiquitin-protein ligase CBL [K04707; EC 2.3.2.27]
* xiap (120785816): E3 ubiquitin-protein ligase XIAP [K04725; EC 2.3.2.27]
* wwp2 (120793109): NEDD4-like E3 ubiquitin-protein ligase WWP2 [K05630; EC 2.3.2.26]
* itcha (120783007): itchy E3 ubiquitin protein ligase a [K05632; EC 2.3.2.26]
* itchb (120804468): itchy E3 ubiquitin protein ligase b [K05632; EC 2.3.2.26]
* 120789816: NEDD4-like E3 ubiquitin-protein ligase WWP1 [K05633; EC 2.3.2.26]
* mdm2 (120801175): E3 ubiquitin-protein ligase Mdm2 [K06643; EC 2.3.2.27]
* ube2c (120782983): ubiquitin-conjugating enzyme E2 C [K06688; EC 2.3.2.23]
* 120785197: ubiquitin-conjugating enzyme E2 2-like [K06689; EC 2.3.2.23]
* ube2d2 (120785240): ubiquitin-conjugating enzyme E2 D2 [K06689; EC 2.3.2.23]
* ube2d1b (120794409): ubiquitin-conjugating enzyme E2 D1b isoform X1 [K06689; EC 2.3.2.23]
* 120795366: ubiquitin-conjugating enzyme E2 D2-like [K06689; EC 2.3.2.23]
* 120796793: ubiquitin-conjugating enzyme E2 D4-like [K06689; EC 2.3.2.23]
* ube2d4 (120805302): ubiquitin-conjugating enzyme E2 D4 isoform X1 [K06689; EC 2.3.2.23]
* rhobtb4 (120804829): Rho-related BTB domain-containing protein 1/2 [K07868]
* 120805402: Rho-related BTB domain-containing protein 1/2 [K07868]
* 120798277: midline 1 [K08285; EC 2.3.2.27]
* mid1 (120801440): midline 1 [K08285; EC 2.3.2.27]
* ubb (120803114): LOW QUALITY PROTEIN: polyubiquitin-B [K08770]
* 120806463: polyubiquitin-B [K08770]
* stub1 (120794772): STIP1 homology and U-box containing protein 1 [K09561; EC 2.3.2.27]
* 120805332: STIP1 homology and U-box containing protein 1 [K09561; EC 2.3.2.27]
* fbxo2 (120807057): F-box protein 2 [K10099]
* ddb2 (120793553): DNA damage-binding protein 2 isoform X1 [K10140]
* cop1 (120799280): E3 ubiquitin-protein ligase RFWD2 [K10143; EC 2.3.2.27]
* rchy1 (120805078): RING finger and CHY zinc finger domain-containing protein 1 [K10144; EC 2.3.2.27]
* 120797733: F-box and WD-40 domain protein 7 [K10260]
* fbxw7 (120800135): F-box and WD-40 domain protein 7 [K10260]
* fbxw8 (120805051): F-box and WD-40 domain protein 8 [K10264]
* fbxo4 (120804789): F-box protein 4 [K10291]
* si:rp71-68n21.9 (120801768): kelch-like protein 9/13 [K10447]
* klhl13 (120802946): kelch-like protein 9/13 [K10447]
* keap1a (120795651): kelch-like protein 19 [K10456]
* keap1b (120800340): kelch-like protein 19 [K10456]
* ercc8 (120805187): DNA excision repair protein ERCC-8 [K10570]
* det1 (120793845): de-etiolated-1 [K10571]
* 120785186: ubiquitin-conjugating enzyme E2 A isoform X1 [K10573; EC 2.3.2.23]
* ube2al (120801495): ubiquitin conjugating enzyme E2 A, like isoform X1 [K10573; EC 2.3.2.23]
* ube2b (120803047): ubiquitin-conjugating enzyme E2 B [K10574; EC 2.3.2.23]
* ube2g1a (120787357): ubiquitin-conjugating enzyme E2 G1 [K10575; EC 2.3.2.23]
* 120805654: ubiquitin-conjugating enzyme E2 G1 [K10575; EC 2.3.2.23]
* ube2g1b (120806088): ubiquitin-conjugating enzyme E2 G1 [K10575; EC 2.3.2.23]
* 120793741: ubiquitin-conjugating enzyme E2 H [K10576; EC 2.3.2.23]
* ube2h (120804289): ubiquitin-conjugating enzyme E2 H [K10576; EC 2.3.2.23]
* 120785069: ubiquitin-conjugating enzyme E2 I [K10577]
* ube2ib (120794302): ubiquitin-conjugating enzyme E2 I [K10577]
* ube2j1 (120788743): ubiquitin-conjugating enzyme E2 J1 [K10578; EC 2.3.2.23]
* ube2m (120788341): ubiquitin-conjugating enzyme E2 M [K10579; EC 2.3.2.34]
* ube2na (120793793): ubiquitin-conjugating enzyme E2Na [K10580; EC 2.3.2.23]
* ube2nb (120802378): ubiquitin-conjugating enzyme E2Nb [K10580; EC 2.3.2.23]
* ube2ql1 (120785924): ubiquitin-conjugating enzyme E2 Q [K10582; EC 2.3.2.23]
* ube2q1 (120791514): ubiquitin-conjugating enzyme E2 Q [K10582; EC 2.3.2.23]
* 120793040: ubiquitin-conjugating enzyme E2 Q [K10582; EC 2.3.2.23]
* ube2s (120784836): ubiquitin-conjugating enzyme E2 S [K10583; EC 2.3.2.23]
* ube2z (120786108): ubiquitin-conjugating enzyme E2 Z [K10585; EC 2.3.2.23]
* birc6 (120796749): baculoviral IAP repeat-containing protein 6 [K10586; EC 2.3.2.23]
* ube3a (120790675): ubiquitin-protein ligase E3 A [K10587; EC 2.3.2.26]
* 120798020: ubiquitin-protein ligase E3 A [K10587; EC 2.3.2.26]
* ube3b (120804835): ubiquitin-protein ligase E3 B [K10588; EC 2.3.2.26]
* ube3c (120789840): ubiquitin-protein ligase E3 C [K10589; EC 2.3.2.26]
* trip12 (120791734): E3 ubiquitin-protein ligase TRIP12 [K10590; EC 2.3.2.26]
* nedd4a (120788922): E3 ubiquitin-protein ligase NEDD4 [K10591; EC 2.3.2.26]
* huwe1 (120804138): E3 ubiquitin-protein ligase HUWE1 [K10592; EC 2.3.2.26]
* ubr5 (120783860): E3 ubiquitin-protein ligase EDD1 [K10593; EC 2.3.2.26]
* herc2 (120791178): E3 ubiquitin-protein ligase HERC2 isoform X1 [K10595; EC 2.3.2.26]
* ube4a (120792346): ubiquitin conjugation factor E4 A [K10596; EC 2.3.2.27]
* ube4b (120803861): ubiquitin conjugation factor E4 B [K10597; EC 2.3.2.27]
* ppil2 (120805827): RING-type E3 ubiquitin-protein ligase PPIL2 [K10598; EC 5.2.1.8]
* prpf19 (120785848): pre-mRNA-processing factor 19 [K10599; EC 2.3.2.27]
* ubox5 (120805749): U-box domain-containing protein 5 [K10600; EC 2.3.2.27]
* syvn1 (120785635): E3 ubiquitin-protein ligase synoviolin [K10601; EC 2.3.2.27]
* 120784684: E3 ubiquitin-protein ligase NHLRC1 [K10602; EC 2.3.2.27]
* aire (120799482): autoimmune regulator [K10603]
* mgrn1b (120788233): E3 ubiquitin-protein ligase MGRN1 [K10604; EC 2.3.2.27]
* 120794600: breast cancer type 1 susceptibility protein homolog isoform X1 [K10605; EC 2.3.2.27]
* fancl (120796229): E3 ubiquitin-protein ligase FANCL isoform X1 [K10606; EC 2.3.2.27]
* trim32 (120806184): tripartite motif-containing protein 32 [K10607; EC 2.3.2.27]
* trim37 (120802381): tripartite motif-containing protein 37 [K10608; EC 2.3.2.27]
* cul4b (120784968): cullin-4B [K10609]
* cul4a (120794300): cullin-4A isoform X1 [K10609]
* ddb1 (120786538): DNA damage-binding protein 1 [K10610]
* rnf7 (120791471): RING-box protein 2 [K10611]
* 120791811: cullin-5-like isoform X1 [K10612]
* cul5b (120803011): cullin-5 isoform X1 [K10612]
* herc56.1 (120793726): E3 ubiquitin-protein ligase HERC3 [K10614; EC 2.3.2.26]
* herc3 (120799976): E3 ubiquitin-protein ligase HERC3 [K10614; EC 2.3.2.26]
* herc4 (120796592): E3 ubiquitin-protein ligase HERC4 [K10615; EC 2.3.2.26]
* sae1 (120791496): ubiquitin-like 1-activating enzyme E1 A [K10684; EC 6.2.1.45]
* uba2 (120793596): ubiquitin-like 1-activating enzyme E1 B [K10685; EC 6.2.1.45]
* uba3 (120783499): NEDD8-activating enzyme E1 [K10686; EC 6.2.1.64]
* 120803892: NEDD8-activating enzyme E1 [K10686; EC 6.2.1.64]
* ube2f (120801550): ubiquitin-conjugating enzyme E2 F [K10687; EC 2.3.2.34]
* ube2wb (120790016): ubiquitin-conjugating enzyme E2 W [K10688; EC 2.3.2.23, 2.3.2.25]
* uba6 (120799847): ubiquitin-activating enzyme E1-like protein 2 [K10699; EC 6.2.1.45]
* anapc13 (120793293): anaphase-promoting complex subunit 13 [K12456]
* nedd4l (120806132): E3 ubiquitin-protein ligase NEDD4-like [K13305; EC 2.3.2.26]
* birc2 (120802962): baculoviral IAP repeat-containing protein 2 [K16060]
* birc7 (120803783): baculoviral IAP repeat-containing protein 7/8 [K16061]
* pias2 (120805248): E3 SUMO-protein ligase PIAS2 [K16063; EC 2.3.2.-]
* pias4a (120790978): E3 SUMO-protein ligase PIAS4 [K16065; EC 2.3.2.27]
* cblb (120802074): E3 ubiquitin-protein ligase CBL-B-B isoform X1 [K22517; EC 2.3.2.27]
* cblc (120784582): E3 ubiquitin-protein ligase CBL-C [K22518; EC 2.3.2.27]
* anapc15 (120791767): anaphase-promoting complex subunit 15 [K25228]
* anapc16 (120794268): anaphase-promoting complex subunit 16 [K25229]

Name of this pathway: Ubiquitin mediated proteolysis - Xiphias gladius (swordfish)
KEGG pathway xgl04120
Class: Genetic Information Processing > Folding, sorting and degradation

Protein ubiquitination plays an important role in eukaryotic cellular processes. It mainly functions as a signal for 26S proteasome dependent protein degradation. The addition of ubiquitin to proteins being degraded is performed by a reaction cascade consisting of three enzymes, named E1 (ubiquitin activating enzyme), E2 (ubiquitin conjugating enzyme), and E3 (ubiquitin ligase). Each E3 has specificity to its substrate, or proteins to be targeted by ubiquitination. Many E3s are discovered in eukaryotes and they are classified into four types: HECT type, U-box type, single RING-finger type, and multi-subunit RING-finger type. Multi-subunit RING-finger E3s are exemplified by cullin-Rbx E3s and APC/C. They consist of a RING-finger-containing subunit (RBX1 or RBX2) that functions to bind E2s, a scaffold-like cullin molecule, adaptor proteins, and a target recognizing subunit that binds substrates.
